Organism: Pseudobythopirellula maris. Proteins placed by automatic annotation (unreviewed entries).

Sub-pathway: D-glyceraldehyde 3-phosphate and beta-D-fructose 6-phosphate from D-ribose 5-phosphate and D-xylulose 5-phosphate (non-oxidative stage)
Step 2 of 3: transaldolase (EC 2.2.1.2). Genes: tal (Mal64_17250, A0A5C5ZMC2)
  D-sedoheptulose 7-phosphate + D-glyceraldehyde 3-phosphate = D-erythrose 4-phosphate + beta-D-fructose 6-phosphate [RHEA:17053]

Sub-pathway: D-ribulose 5-phosphate from D-glucose 6-phosphate (oxidative stage)
Step 1 of 3: glucose-6-phosphate dehydrogenase (NADP(+)) (EC 1.1.1.49); glucose-6-phosphate dehydrogenase [NAD(P)(+)] (EC 1.1.1.363). Genes: zwf (Mal64_34360, A0A5C5ZGS1)
  D-glucose 6-phosphate + NADP(+) = 6-phospho-D-glucono-1,5-lactone + NADPH + H(+) [RHEA:15841]
Step 3 of 3: phosphogluconate dehydrogenase (NADP(+)-dependent, decarboxylating) (EC 1.1.1.44). Genes: gndA (Mal64_34370, A0A5C5ZHL1)
  6-phospho-D-gluconate + NADP(+) = D-ribulose 5-phosphate + CO2 + NADPH [RHEA:10116]

Pathway: pentose phosphate pathway (carbohydrate degradation) in Pseudobythopirellula maris.
